Phytohormone action > brassinosteroid > perception and signal transduction > protein kinase (BIN2)
Schrenkiella parvula, MapMan bin assignment (PLAZA 5.0)

Identifier: 11.3.2.3
Parent bin: Phytohormone action > brassinosteroid > perception and signal transduction

Genes assigned to this bin (2):
- Sp4g13470
- Sp7g17420
